IMP biosynthesis via de novo pathway in Mucor lusitanicus CBS 277.49

Class: Purine metabolism. Proteins placed by automatic annotation (unreviewed entries).

Sub-pathway: IMP from 5-formamido-1-(5-phospho-D-ribosyl)imidazole-4-carboxamide
Step 1 of 1: IMP cyclohydrolase (EC 3.5.4.10); phosphoribosylaminoimidazolecarboxamide formyltransferase (EC 2.1.2.3). Genes: MUCCIDRAFT_112746 (A0A162YXV1)
  IMP + H2O = 5-formamido-1-(5-phospho-D-ribosyl)imidazole-4-carboxamide [RHEA:18445]
  (6R)-10-formyltetrahydrofolate + 5-amino-1-(5-phospho-beta-D-ribosyl)imidazole-4-carboxamide = 5-formamido-1-(5-phospho-D-ribosyl)imidazole-4-carboxamide + (6S)-5,6,7,8-tetrahydrofolate [RHEA:22192]

Sub-pathway: N(1)-(5-phospho-D-ribosyl)glycinamide from 5-phospho-alpha-D-ribose 1-diphosphate
Step 1 of 2: amidophosphoribosyltransferase (EC 2.4.2.14). Genes: MUCCIDRAFT_136095 (A0A168Q6U2)
  5-phospho-beta-D-ribosylamine + L-glutamate + diphosphate = 5-phospho-alpha-D-ribose 1-diphosphate + L-glutamine + H2O [RHEA:14905]

Sub-pathway: N(2)-formyl-N(1)-(5-phospho-D-ribosyl)glycinamide from N(1)-(5-phospho-D-ribosyl)glycinamide (10-formyl THF route)
Step 1 of 1: phosphoribosylglycinamide formyltransferase 1 (EC 2.1.2.2). Genes: MUCCIDRAFT_155571 (A0A168M319)
  N(1)-(5-phospho-beta-D-ribosyl)glycinamide + (6R)-10-formyltetrahydrofolate = N(2)-formyl-N(1)-(5-phospho-beta-D-ribosyl)glycinamide + (6S)-5,6,7,8-tetrahydrofolate + H(+) [RHEA:15053]

Sub-pathway: 5-amino-1-(5-phospho-D-ribosyl)imidazole from N(2)-formyl-N(1)-(5-phospho-D-ribosyl)glycinamide
Step 1 of 2: phosphoribosylformylglycinamidine synthase (EC 6.3.5.3). Genes: MUCCIDRAFT_81676 (A0A168LLV3)
  N(2)-formyl-N(1)-(5-phospho-beta-D-ribosyl)glycinamide + L-glutamine + ATP + H2O = 2-formamido-N(1)-(5-O-phospho-beta-D-ribosyl)acetamidine + L-glutamate + ADP + phosphate + H(+) [RHEA:17129]
Step 2 of 2: phosphoribosylformylglycinamidine cyclo-ligase (EC 6.3.3.1); phosphoribosylamine--glycine ligase (EC 6.3.4.13). Genes: MUCCIDRAFT_183442 (A0A168M716)
  2-formamido-N(1)-(5-O-phospho-beta-D-ribosyl)acetamidine + ATP = 5-amino-1-(5-phospho-beta-D-ribosyl)imidazole + ADP + phosphate + H(+) [RHEA:23032]
  5-phospho-beta-D-ribosylamine + glycine + ATP = N(1)-(5-phospho-beta-D-ribosyl)glycinamide + ADP + phosphate + H(+) [RHEA:17453]

Sub-pathway: 5-amino-1-(5-phospho-D-ribosyl)imidazole-4-carboxylate from 5-amino-1-(5-phospho-D-ribosyl)imidazole (carboxylase route)
Step 1 of 1: phosphoribosylaminoimidazole carboxylase (EC 4.1.1.21). Genes: MUCCIDRAFT_104113 (A0A168NKZ2)
  5-amino-1-(5-phospho-D-ribosyl)imidazole-4-carboxylate + H(+) = 5-amino-1-(5-phospho-beta-D-ribosyl)imidazole + CO2 [RHEA:10792]

Sub-pathway: 5-amino-1-(5-phospho-D-ribosyl)imidazole-4-carboxamide from 5-amino-1-(5-phospho-D-ribosyl)imidazole-4-carboxylate
Step 2 of 2: adenylosuccinate lyase (EC 4.3.2.2). Genes: MUCCIDRAFT_106665 (A0A168NCL8)
  (2S)-2-[5-amino-1-(5-phospho-beta-D-ribosyl)imidazole-4-carboxamido]succinate = 5-amino-1-(5-phospho-beta-D-ribosyl)imidazole-4-carboxamide + fumarate [RHEA:23920]
  N(6)-(1,2-dicarboxyethyl)-AMP = fumarate + AMP [RHEA:16853]

Not placed at a step:
Other members. Genes: MUCCIDRAFT_156780 (A0A168JMG9)
